Coenzyme F420 biosynthesis in Actinocatenispora comari

Class: Cofactor biosynthesis. Proteins placed by automatic annotation (unreviewed entries).

Member: phosphoenolpyruvate guanylyltransferase (EC 2.7.7.105). Genes: cofC (NUM_10960, A0A8J4A9Y7)
  phosphoenolpyruvate + GTP + H(+) = enolpyruvoyl-2-diphospho-5'-guanosine + diphosphate [RHEA:30519]
